L-arginine biosynthesis in Heliorestis convoluta

Class: Amino-acid biosynthesis. Proteins placed by automatic annotation (unreviewed entries).

Sub-pathway: N(2)-acetyl-L-ornithine from L-glutamate
Step 1 of 4: amino-acid N-acetyltransferase (EC 2.3.1.1); glutamate N-acetyltransferase (EC 2.3.1.35). Genes: argJ (FTV88_3067, A0A5Q2N6X4)
  L-glutamate + acetyl-CoA = N-acetyl-L-glutamate + CoA + H(+) [RHEA:24292]
  N(2)-acetyl-L-ornithine + L-glutamate = N-acetyl-L-glutamate + L-ornithine [RHEA:15349]
Step 2 of 4: acetylglutamate kinase (EC 2.7.2.8). Genes: argB (FTV88_3066, A0A5Q2N498)
  N-acetyl-L-glutamate + ATP = N-acetyl-L-glutamyl 5-phosphate + ADP [RHEA:14629]
Step 3 of 4: N-acetyl-gamma-glutamyl-phosphate reductase (EC 1.2.1.38). Genes: argC (FTV88_3068, A0A5Q2N5C4)
  N-acetyl-L-glutamate 5-semialdehyde + phosphate + NADP(+) = N-acetyl-L-glutamyl 5-phosphate + NADPH + H(+) [RHEA:21588]
Step 4 of 4: acetylornithine transaminase (EC 2.6.1.11). Genes: argD (FTV88_3065, A0A5Q2NA35)
  N(2)-acetyl-L-ornithine + 2-oxoglutarate = N-acetyl-L-glutamate 5-semialdehyde + L-glutamate [RHEA:18049]

Sub-pathway: carbamoyl phosphate from bicarbonate
Step 1 of 1: carbamoyl-phosphate synthase (glutamine-hydrolyzing) (EC 6.3.5.5). Genes: carA (FTV88_1865, A0A5Q2N284), carA (FTV88_3064, A0A5Q2N5H3)
  hydrogencarbonate + L-glutamine + 2 ATP + H2O = carbamoyl phosphate + L-glutamate + 2 ADP + phosphate + 2 H(+) [RHEA:18633]
  L-glutamine + H2O = L-glutamate + NH4(+) [RHEA:15889]
Step 1 of 1: carbamoyl-phosphate synthase (glutamine-hydrolyzing) (EC 6.3.5.5); carbamoyl-phosphate synthase (ammonia) (EC 6.3.4.16). Genes: carB (FTV88_1866, A0A5Q2MYH3), carB (FTV88_3063, A0A5Q2N2A9)
  hydrogencarbonate + L-glutamine + 2 ATP + H2O = carbamoyl phosphate + L-glutamate + 2 ADP + phosphate + 2 H(+) [RHEA:18633]
  hydrogencarbonate + NH4(+) + 2 ATP = carbamoyl phosphate + 2 ADP + phosphate + 2 H(+) [RHEA:18029]

Sub-pathway: L-arginine from L-ornithine and carbamoyl phosphate
Step 2 of 3: argininosuccinate synthase (EC 6.3.4.5). Genes: argG (FTV88_3061, A0A5Q2N680)
  L-citrulline + L-aspartate + ATP = 2-(N(omega)-L-arginino)succinate + AMP + diphosphate + H(+) [RHEA:10932]

Not placed at a step:
Other members. Genes: argR (FTV88_0357, A0A5Q2MZC2), FTV88_2423 (A0A5Q2N2L7)
